Homologous recombination - Apis laboriosa (Himalayan honeybee)
KEGG pathway alab03440
Organism: Apis laboriosa (Himalayan honeybee) (Eukaryotes > Animals > Insects > Hymenoptera)
The steps and any description are KEGG's general ones. This genome's genes are matched to them by orthology.
Class: Genetic Information Processing > Replication and repair

Homologous recombination (HR) is essential for the accurate repair of DNA double-strand breaks (DSBs), potentially lethal lesions. HR takes place in the late S-G2 phase of the cell cycle and involves the generation of a single-stranded region of DNA, followed by strand invasion, formation of a Holliday junction, DNA synthesis using the intact strand as a template, branch migration and resolution. It is investigated that RecA/Rad51 family proteins play a central role. The breast cancer susceptibility protein Brca2 and the RecQ helicase BLM (Bloom syndrome mutated) are tumor suppressors that maintain genome integrity, at least in part, through HR.

Interactions and regulation (reference wiring, genes placed by orthology):
tefu phosphorylates 122716276 [BRCA1].
122716276 [BRCA1] binds 122717490 [BRIP1], 122714587 [BARD1] and 122713842 [FAM175A].
122716276 [BRCA1] is linked to 122710598 [BRCA2] and Sem1 (relation type not given).
122717490 [BRIP1] binds mus101.
122710598 [BRCA2] binds Sem1.
rad50 binds mre11.
rad50 is linked to nbs (relation type not given).
122719924 [BABAM] binds 122712511 [BRE], 122712606 [BRCC3] and 122713842 [FAM175A].

Genes:
mtSSB (122714502): single-stranded DNA-binding protein, mitochondrial [K03111]
rad50 (122716254): DNA repair protein RAD50 [K10866; EC 3.6.-.-]
mre11 (122712496): double-strand break repair protein MRE11 [K10865]
nbs (122713661): nibrin isoform X1 [K10867]
tefu (122711916): serine-protein kinase ATM isoform X1 [K04728; EC 2.7.11.1]
122716276: uncharacterized protein LOC122716276 [K10605; EC 2.3.2.27]
122714587: BRCA1-associated RING domain protein 1-like [K10683]
122717490: Fanconi anemia group J protein homolog [K15362; EC 5.6.2.3]
mus101 (122712240): DNA topoisomerase 2-binding protein 1-B [K10728]
122713842: BRISC complex subunit FAM175B-like [K20774]
122719924: BRISC and BRCA1-A complex member 1-like [K20776]
122712511: BRISC and BRCA1-A complex member 2-like [K12173]
122712606: lys-63-specific deubiquitinase BRCC36-like isoform X1 [K11864; EC 3.4.19.-]
122710598: breast cancer type 2 susceptibility protein-like [K08775]
Sem1 (122715024): 26S proteasome complex subunit SEM1 [K10881]
RpA-70 (122714960): replication protein A 70 kDa DNA-binding subunit [K07466]
122713662: replication protein A 32 kDa subunit-like [K10739]
122713686: replication protein A 32 kDa subunit-like [K10739]
122717904: replication protein A 14 kDa subunit-like [K10740]
122714992: DNA repair protein RAD51 homolog A-like [K04482]
Rad51D (122712368): DNA repair protein RAD51 homolog 4 [K10871]
Xrcc2 (122717760): uncharacterized protein LOC122717760 [K10879]
122712020: DNA repair protein XRCC3-like [K10880]
okr (122713998): DNA repair and recombination protein RAD54-like isoform X1 [K10875; EC 5.6.2.-]
122711991: DNA repair and recombination protein RAD54B-like [K10877; EC 5.6.2.-]
DNApol-delta (122718900): DNA polymerase delta catalytic subunit isoform X1 [K02327; EC 2.7.7.7]
122716629: DNA polymerase delta subunit 2-like [K02328]
122716640: DNA polymerase delta subunit 2-like [K02328]
122716763: DNA polymerase delta subunit 3-like isoform X1 [K03504]
Blm (122715427): Bloom syndrome protein homolog isoform X1 [K10901; EC 5.6.2.4]
Top3alpha (122711291): DNA topoisomerase 3-alpha [K03165; EC 5.6.2.1]
Top3beta (122714865): DNA topoisomerase 3-beta-1 [K03165; EC 5.6.2.1]
mus81 (122718022): crossover junction endonuclease MUS81 [K08991; EC 3.1.22.-]
mms4 (122713064): crossover junction endonuclease EME1 [K10882; EC 3.1.22.-]
